4-aminobutanoate degradation in Nicotiana tabacum

Class: Amino-acid degradation. Proteins placed by automatic annotation (unreviewed entries).

Member: succinate-semialdehyde dehydrogenase (NAD(+)) (EC 1.2.1.24); succinate-semialdehyde dehydrogenase [NAD(P)(+)] (EC 1.2.1.16). Genes: A0A076KWH0, LOC107792837 (A0A1S4A1R0), LOC107830185 (A0A1S4DIN9)
  succinate semialdehyde + NAD(+) + H2O = succinate + NADH + 2 H(+) [RHEA:13217]
